Organism: Eragrostis curvula
Source: MapMan bin assignment (PLAZA 5.0)

Genes assigned to this bin (2):
- EJB05_00482
- EJB05_00494

MapMan bin: Amino acid metabolism > degradation > branched-chain amino acid > leucine > methylcrotonoyl-CoA carboxylase heterodimer > subunit alpha
Identifier: 4.2.7.5.1.1
Parent bin: Amino acid metabolism > degradation > branched-chain amino acid > leucine > methylcrotonoyl-CoA carboxylase heterodimer
